A KEGG organism pathway
Organism: Natronomonas pharaonis (Prokaryotes > Archaea > Methanobacteriota > Natronomonas)
Derived from the reference map by orthology, which does not show that the pathway is active here.

## Reaction sequence 1
1) Acetyl-CoA + Oxaloacetate <=> Citrate. Citrate + CoA <=> Acetyl-CoA + H2O + Oxaloacetate (R00351, EC 2.3.3.5). Catalysed by 2-methylcitrate synthase: citZ (NP_1314A).
2) Citrate <=> cis-Aconitate. Citrate <=> cis-Aconitate + H2O (R01325, EC 4.2.1.3). Catalysed by aconitate hydratase: citB2 (NP_1994A).
3) cis-Aconitate <=> Isocitrate. Isocitrate <=> cis-Aconitate + H2O (R01900, EC 4.2.1.3). Catalysed by aconitate hydratase: citB2.
4) Isocitrate => Glyoxylate. Isocitrate <=> Succinate + Glyoxylate (R00479, EC 4.1.3.1). Catalysed by isocitrate/methylisocitrate lyase: aceA (NP_4432A).
5) Acetyl-CoA + Glyoxylate => (S)-Malate. L-Malyl-CoA <=> Acetyl-CoA + Glyoxylate (R00473, EC 4.1.3.24). Catalysed by bifunctional (S)-malyl-CoA lyase/thioesterase: aceB (NP_4430A). Then: L-Malyl-CoA + H2O <=> (S)-Malate + CoA (R10612, EC 3.1.2.30). Catalysed by bifunctional (S)-malyl-CoA lyase/thioesterase: aceB.
6) (S)-Malate <=> Oxaloacetate. (S)-Malate + NAD+ <=> Oxaloacetate + NADH + H+ (R00342, EC 1.1.1.37). Catalysed by malate dehydrogenase: mdh (NP_0498A).

## Reaction sequence 2
1) Propanoyl-CoA => (S)-Methylmalonyl-CoA. ATP + Propanoyl-CoA + HCO3- <=> ADP + Orthophosphate + (S)-Methylmalonyl-CoA (R01859, EC 6.4.1.3). Catalysed by acetyl-CoA/propionyl-CoA/long-chain acyl-CoA carboxylase, biotin carboxylase, biotin carboxyl carrier protein: pccA1 (NP_4252A), pccA2 (NP_4368A); acetyl-CoA/propionyl-CoA carboxylase carboxyl transferase subunit: pccB2 (NP_4364A); acetyl-CoA/propionyl-CoA carboxylase, PccX subunit: pccX (NP_4366A).
2) (S)-Methylmalonyl-CoA => (R)-Methylmalonyl-CoA. (R)-Methylmalonyl-CoA <=> (S)-Methylmalonyl-CoA (R02765, EC 5.1.99.1). Catalysed by methylmalonyl-CoA/ethylmalonyl-CoA epimerase: mce (NP_1228A).
3) (R)-Methylmalonyl-CoA <=> Succinyl-CoA (R00833, EC 5.4.99.2). Catalysed by methylmalonyl-CoA mutase, N-terminal domain: mmcA2 (NP_1226A), mmcA1 (NP_2320A); methylmalonyl-CoA mutase, C-terminal domain: mmcB (NP_2710A).

## Further reactions
  Acetyl-CoA => Acetoacetyl-CoA. 2 Acetyl-CoA <=> CoA + Acetoacetyl-CoA (R00238, EC 2.3.1.9). Catalysed by acetyl-CoA C-acetyltransferase: acaB8 (NP_2214A), acaB1 (NP_2606A), acaB3 (NP_3420A), acaB4 (NP_3438A), acaB7 (NP_3650A).
  (2S)-Ethylmalonyl-CoA <=> (2R)-Ethylmalonyl-CoA (R09979, EC 5.1.99.1). Catalysed by methylmalonyl-CoA/ethylmalonyl-CoA epimerase: mce.
  D-Ribulose 1,5-bisphosphate => 2-Phosphoglycolate + 3-Phospho-D-glycerate. D-Ribulose 1,5-bisphosphate + Oxygen <=> 3-Phospho-D-glycerate + 2-Phosphoglycolate (R03140, EC 4.1.1.39). Catalysed by ribulose-bisphosphate carboxylase large chain: rbcL (NP_2770A).
  2-Phosphoglycolate => Glycolate. 2-Phosphoglycolate + H2O <=> Glycolate + Orthophosphate (R01334, EC 3.1.3.18). Catalysed by phosphoglycolate phosphatase: NP_1762A; phosphoglycolate phosphatase: NP_1738A.
  Glyoxylate + L-Glutamate => 2-Oxoglutarate + Glycine. Glycine + 2-Oxoglutarate <=> Glyoxylate + L-Glutamate (R00372, EC 2.6.1.44). Catalysed by alanine-glyoxylate transaminase / serine-glyoxylate transaminase / serine-pyruvate transaminase: NP_2578A.
  Glyoxylate => Glycine. L-Alanine + Glyoxylate <=> Pyruvate + Glycine (R00369, EC 2.6.1.44). Catalysed by alanine-glyoxylate transaminase / serine-glyoxylate transaminase / serine-pyruvate transaminase: NP_2578A.
  Glycine => L-Serine. 5,10-Methylenetetrahydrofolate + Glycine + H2O <=> Tetrahydrofolate + L-Serine (R00945, EC 2.1.2.1). Catalysed by glycine hydroxymethyltransferase: glyA (NP_2050A).
  L-Serine + Glyoxylate <=> Hydroxypyruvate + Glycine (R00588, EC 2.6.1.45). Catalysed by alanine-glyoxylate transaminase / serine-glyoxylate transaminase / serine-pyruvate transaminase: NP_2578A.
  Glycine => Ammonia. Glycine + Tetrahydrofolate + NAD+ <=> 5,10-Methylenetetrahydrofolate + Ammonia + CO2 + NADH + H+ (R01221, EC 1.4.1.27). Catalysed by glycine cleavage system P protein (glycine dehydrogenase) subunit 1: gcvP1 (NP_4596A); glycine cleavage system P protein (glycine dehydrogenase) subunit 2: gcvP2 (NP_4594A); dihydrolipoyl dehydrogenase: lpdA (NP_0104A); glycine cleavage system T protein (aminomethyltransferase): gcvT2 (NP_0436A), gcvT1 (NP_4774A); glycine cleavage system H protein: gcvH (NP_4772A).
  Formate <=> CO2. Formate + NAD+ <=> H+ + CO2 + NADH (R00519, EC 1.17.1.9). Catalysed by formate dehydrogenase major subunit: NP_4962A; formate dehydrogenase iron-sulfur subunit: NP_4960A.
  L-Glutamate => L-Glutamine. ATP + L-Glutamate + Ammonia <=> ADP + Orthophosphate + L-Glutamine (R00253, EC 6.3.1.2). Catalysed by glutamine synthetase: glnA1 (NP_0076A), glnA2 (NP_4376A).
  L-Glutamine + 2-Oxoglutarate => L-Glutamate. 2 L-Glutamate + 2 Oxidized ferredoxin <=> L-Glutamine + 2-Oxoglutarate + 2 Reduced ferredoxin + 2 H+ (R00021, EC 1.4.7.1). Catalysed by glutamate synthase (ferredoxin): gltB (NP_1794A).
  D-Glycerate => 2-Phospho-D-glycerate. D-Glycerate + ATP <=> 2-Phospho-D-glycerate + ADP (R08572, EC 2.7.1.165). Catalysed by glycerate 2-kinase: NP_1162A.
  Acetate => Acetyl-CoA. ATP + Acetate + CoA <=> AMP + Diphosphate + Acetyl-CoA (R00235, EC 6.2.1.1). Catalysed by acetyl-CoA synthetase: acs5 (NP_0164A), acs1 (NP_4240A), acs2 (NP_4242A), acs3 (NP_5128A), acs4 (NP_5132A).
  N-Formylderivatives => Formate. Formamide + H2O <=> Formate + Ammonia (R00524, EC 3.5.1.49). Catalysed by formamidase: fmdA (NP_6204A).
  N-Formylderivatives => Formate. 10-Formyltetrahydrofolate + H2O <=> Formate + Tetrahydrofolate (R00944, EC 3.5.1.10). Catalysed by formyltetrahydrofolate deformylase: purU (NP_5006A).

## Compounds on the reference map, across all species
Oxygen; CO2; Ammonia; Pyruvate; Acetyl-CoA; L-Glutamate; 2-Oxoglutarate; Hydrogen peroxide; Acetate; Oxaloacetate; Glycine; Succinate; Glyoxylate; L-Aspartate; Formate; L-Glutamine; L-Serine; Succinyl-CoA; Propanoyl-CoA; Glycerone phosphate; Butanoyl-CoA; (S)-Malate; Citrate; Glycolate; Hydroxypyruvate; 3-Phospho-D-glycerate; Oxalate; D-Glycerate; Glycolaldehyde; Isocitrate; Oxalyl-CoA; Acetoacetyl-CoA; cis-Aconitate; meso-Tartaric acid; 2-Phospho-D-glycerate; (S)-Methylmalonyl-CoA; Formyl-CoA; Crotonoyl-CoA; Pentanoyl-CoA; (R,R)-Tartaric acid; Dihydroxyfumarate; 2-Phosphoglycolate; 4-Hydroxy-2-oxoglutarate; 2-Hydroxy-3-oxopropanoate; D-Ribulose 1,5-bisphosphate; (R)-Methylmalonyl-CoA; Ethylene glycol; Mesaconate; 3-Ethylmalate; 3-Oxalomalate; 3-Propylmalate; Formyl phosphate; 2-Hydroxy-3-oxoadipate; 2-Hydroxy-3-oxosuccinate; trans-2,3-Epoxysuccinate; (R)-3-Hydroxybutanoyl-CoA; L-threo-3-Methylaspartate; L-Malyl-CoA; Iminoaspartate; L-erythro-3-Methylmalyl-CoA; 2-Methylfumaryl-CoA; N-Formylderivatives; (2S)-Ethylmalonyl-CoA; (2S)-Methylsuccinyl-CoA; D-erythro-3-Hydroxyaspartate; (2R)-Ethylmalonyl-CoA; D-Ribulose 1-phosphate

This pathway is Glyoxylate and dicarboxylate metabolism - Natronomonas pharaonis.
KEGG pathway nph00630
Class: Metabolism > Carbohydrate metabolism

## Modules complete in this genome
  Glyoxylate cycle (M00012)
  Propanoyl-CoA metabolism, propanoyl-CoA => succinyl-CoA (M00741)
  Glycine cleavage system (M00621)
  Pentose bisphosphate pathway (nucleoside degradation), archaea, nucleoside/NMP => 3-PGA/glycerone phosphate (M00968)

## Related pathways
  Glycolysis / Gluconeogenesis; Citrate cycle (TCA cycle); Pentose phosphate pathway; Ascorbate and aldarate metabolism; Fatty acid degradation; Purine metabolism; Alanine, aspartate and glutamate metabolism; Glycine, serine and threonine metabolism; Cysteine and methionine metabolism; Pyruvate metabolism; Carbon fixation by Calvin cycle; Vitamin B6 metabolism; Nitrogen metabolism
